Galactose metabolism in Sinorhizobium americanum
Subsystem of KBase model GCF_001889105.1, a genome-scale metabolic model of Sinorhizobium americanum. It holds 10 reactions and 17 genes.
The model file names no subsystems; reactions are grouped by the subsystem or pathway that their identifiers have in BiGG, VMH, KEGG or MetaCyc, so a group may be only a fragment of its pathway.

reaction | equation | compartment | EC | gene rule | PMID
rxn02173_c0: D-Galactonate hydro-lyase | D-Galactonate → H2O + 2-Dehydro-3-deoxy-D-galactonate | cytosol | 4.2.1.6 | SAMCFNEI73_RS04105 | -
rxn02429_c0: ATP:2-dehydro-3-deoxy-galactonokinase | ATP + 2-Dehydro-3-deoxy-D-galactonate ⇌ ADP + H+ + 2-Dehydro-3-deoxy-D-galactonate 6-phosphate | cytosol | 2.7.1.178, 2.7.1.58 | SAMCFNEI73_RS04120 | -
rxn00783_c0: 2-dehydro-3-deoxy-D-galactonate-6-phosphate D-glyceraldehyde-3-phosphate-lyase (pyruvate-forming) | 2-Dehydro-3-deoxy-D-galactonate 6-phosphate ⇌ Pyruvate + Glyceraldehyde3-phosphate | cytosol | 4.1.2.21, 4.1.2.55 | SAMCFNEI73_RS04115 | -
rxn00214_c0: UDPglucose 4-epimerase | UDP-glucose ⇌ UDP-galactose | cytosol | 5.1.3.2 | SAMCFNEI73_RS23660 and SAMCFNEI73_RS25705 and SAMCFNEI73_RS02640 and SAMCFNEI73_RS06995 and SAMCFNEI73_RS27665 and SAMCFNEI73_RS26965 and SAMCFNEI73_RS18125 and SAMCFNEI73_RS25445 and SAMCFNEI73_RS15155 and SAMCFNEI73_RS21640 | -
rxn00358_c0: UDP-D-galactopyranose furanomutase | UDP-galactose ⇌ UDP-D-galacto-1,4-furanose | cytosol | 5.4.99.9 | SAMCFNEI73_RS03000 | -
rxn02596_c0: a-galactosidase (stachyose) | H2O + Stachyose → Galactose + Melitose | cytosol | 3.2.1.22 | SAMCFNEI73_RS31265 and SAMCFNEI73_RS31290 | -
rxn00817_c0: melibiose galactohydrolase | H2O + Melibiose ⇌ D-Glucose + Galactose | cytosol | 3.2.1.22 | SAMCFNEI73_RS31265 and SAMCFNEI73_RS31290 | -
rxn00818_c0: Raffinose galactohydrolase | H2O + Melitose → Sucrose + Galactose | cytosol | 3.2.1.22 | SAMCFNEI73_RS31265 and SAMCFNEI73_RS31290 | -
rxn01737_c0: Raffinose fructohydrolase | H2O + Melitose → D-Fructose + Melibiose | cytosol | 3.2.1.26 | SAMCFNEI73_RS25105 | -
rxn03838_c0: rxn03838 | H2O + Manninotriose → Galactose + Melibiose | cytosol | 3.2.1.22 | SAMCFNEI73_RS31265 and SAMCFNEI73_RS31290 | -

Genes: SAMCFNEI73_RS04105, SAMCFNEI73_RS23660, SAMCFNEI73_RS25705, SAMCFNEI73_RS02640, SAMCFNEI73_RS06995, SAMCFNEI73_RS27665, SAMCFNEI73_RS26965, SAMCFNEI73_RS18125, SAMCFNEI73_RS25445, SAMCFNEI73_RS15155, SAMCFNEI73_RS21640, SAMCFNEI73_RS04120, SAMCFNEI73_RS03000, SAMCFNEI73_RS31265, SAMCFNEI73_RS31290, SAMCFNEI73_RS25105, SAMCFNEI73_RS04115